Phenylalanine, tyrosine and tryptophan biosynthesis - Rickettsia philipii
KEGG pathway rph00400
Organism: Rickettsia philipii (Prokaryotes > Bacteria > Alphaproteobacteria > Rickettsia)
The steps and any description are KEGG's general ones. This genome's genes are matched to them by orthology.
Class: Metabolism > Amino acid metabolism

Reactions:
* Phenylpyruvate <=> L-Phenylalanine. L-Phenylalanine + 2-Oxoglutarate <=> Phenylpyruvate + L-Glutamate (R00694, EC 2.6.1.1). Catalysed by aspartate aminotransferase: RSA_00655.
* 3-(4-Hydroxyphenyl)pyruvate <=> L-Tyrosine. L-Tyrosine + 2-Oxoglutarate <=> 3-(4-Hydroxyphenyl)pyruvate + L-Glutamate (R00734, EC 2.6.1.1). Catalysed by aspartate aminotransferase: RSA_00655.

Compounds on the reference map, across all species:
Phosphoenolpyruvate; L-Tryptophan; L-Phenylalanine; L-Tyrosine; Anthranilate; 5-Phospho-alpha-D-ribose 1-diphosphate; Phenylpyruvate; 3,4-Dihydroxybenzoate; Chorismate; Prephenate; D-Erythrose 4-phosphate; Quinate; D-Fructose 1,6-bisphosphate; L-Aspartate 4-semialdehyde; Indole; Shikimate; 3-Hydroxybenzoate; L-Arogenate; 3-Dehydroquinate; D-Fructose 1-phosphate; 3-(4-Hydroxyphenyl)pyruvate; 5-O-(1-Carboxyvinyl)-3-phosphoshikimate; 1-(2-Carboxyphenylamino)-1-deoxy-D-ribulose 5-phosphate; 3-Dehydroshikimate; Shikimate 3-phosphate; Indoleglycerol phosphate; N-(5-Phospho-D-ribosyl)anthranilate; 2-Dehydro-3-deoxy-D-arabino-heptonate 7-phosphate; 6-Deoxy-5-ketofructose 1-phosphate; 2-Amino-3,7-dideoxy-D-threo-hept-6-ulosonic acid; L-Homophenylalanine; 2-Oxo-4-phenylbutyric acid; 2-Benzylmalic acid; 3-Benzylmalic acid; (4R,5R)-4,5-Dihydroxycyclohexa-1(6),2-diene-1-carboxylate

Related pathways:
* Glycolysis / Gluconeogenesis; Ubiquinone and other terpenoid-quinone biosynthesis; Tyrosine metabolism; Carbon fixation by Calvin cycle; Folate biosynthesis
